Pathway: Cushing syndrome - Neogale vison (American mink)
KEGG pathway nvs04934
Organism: Neogale vison (American mink) (Eukaryotes > Animals > Mammals > Carnivora)
The steps and any description are KEGG's general ones. This genome's genes are matched to them by orthology.
Class: Human Diseases > Endocrine and metabolic disease

[Interactions and regulation (reference wiring, genes placed by orthology)]
CRH activates CRHR2/122907570 [CRHR1].
CRHR2/122907570 [CRHR1] activates 122915932 [GNAS]/122915933 [GNAS].
122915932 [GNAS]/122915933 [GNAS] activates ADCY1 group (ADCY1, ADCY2, ADCY3, ADCY4, ADCY5, ADCY6, ADCY7, ADCY8, ADCY9).
ADCY1 group activates 3',5'-Cyclic AMP.
3',5'-Cyclic AMP activates PRKACB/PRKACA.
PRKACB/PRKACA activates CACNA1C group (CACNA1C, CACNA1D, CACNA1F, CACNA1S).
PRKACB/PRKACA activates RAP1A/RAP1B and CREB1 group (CREB1, ATF2, ATF4, CREB3L2, CREB3L3, CREB3L1, CREB3, CREB3L4, CREB5, ATF6B) by phosphorylation.
RAP1A/RAP1B activates BRAF.
BRAF activates MAP2K1/MAP2K2 by phosphorylation.
MAP2K1/MAP2K2 activates MAPK3/MAPK1 by phosphorylation.
MAPK3/MAPK1 activates NR4A1 by phosphorylation.
NR4A1 induces expression of POMC.
CREB1 group induces expression of POMC.
The complex of MEN1 + ASH2L group (ASH2L, RBBP5, WDR5B, WDR5, KMT2A, KMT2D, 122892022 [ASH2]) induces expression of CDKN2C, CDKN2B and CDKN1B.
CDKN2B inhibits the complex of CCND1 + CDK4/CDK6.
The complex of CCND1 + CDK4/CDK6 phosphorylates RB1.
RB1 has lost its interaction with E2F1/E2F2/E2F3.
CDKN2C inhibits the complex of CCND1 + CDK4/CDK6.
CDKN1B inhibits the complex of CDK2 + CCNE2/CCNE1.
The complex of CDK2 + CCNE2/CCNE1 phosphorylates RB1.
RASD1 has lost its interaction with GNAI3/GNAI1/GNAI2.
GNAI3/GNAI1/GNAI2 inhibits ADCY1 group.
Calcium cation activates CAMK2D group (CAMK2D, CAMK2A, CAMK2G, CAMK2B).
CAMK2D group activates RAP1A/RAP1B.
2,3,7,8-Tetrachlorodibenzodioxin binds the complex of AHR + AIPL1/AIP.
The complex of AHR + ARNT induces expression of CDKN1B.
CDKN1A inhibits the complex of CDK2 + CCNE2/CCNE1.
USP8 activates EGFR.
EGFR indirectly activates MAPK3/MAPK1.
POMC activates the complex of MRAP + MC2R.
AGT activates AGTR1.
AGTR1 activates GNAQ/GNA11.
GNAQ/GNA11 activates PLCB3/PLCB1/PLCB4.
PLCB3/PLCB1/PLCB4 activates D-myo-Inositol 1,4,5-trisphosphate.
D-myo-Inositol 1,4,5-trisphosphate activates ITPR1/ITPR2/ITPR3.
MC2R activates 122915932 [GNAS]/122915933 [GNAS].
PRKACB/PRKACA inhibits KCNK2.
PRKACB/PRKACA activates NR5A1, NR4A1, SP1, PBX1 and CREB1 group.
NR5A1 induces expression of 122905498 [CYP11B1]/122905499 [CYP11B1], 122901070 [CYP17A], STAR and NCEH1.
CREB1 group induces expression of STAR, 122905498 [CYP11B1]/122905499 [CYP11B1], 122901070 [CYP17A] and NCEH1.
PBX1 induces expression of 122905498 [CYP11B1]/122905499 [CYP11B1], 122901070 [CYP17A], STAR and NCEH1.
SP1 induces expression of 122905498 [CYP11B1]/122905499 [CYP11B1], 122901070 [CYP17A], STAR and NCEH1.
NR4A1 induces expression of 122905498 [CYP11B1]/122905499 [CYP11B1], 122901070 [CYP17A], STAR and NCEH1.
Calcium cation inhibits KCNK2.
WNT2B group (WNT2B, WNT2, WNT3, WNT3A, WNT4, WNT5B, WNT5A, WNT6, WNT7B, WNT7A, WNT9B, WNT9A, WNT10B, WNT10A, WNT11, WNT16, WNT1) activates FZD7 group (FZD7, FZD1, FZD2, FZD3, FZD4, FZD8, FZD5, FZD6, FZD9, FZD10).
FZD7 group activates DVL1/DVL2/DVL3.
DVL1/DVL2/DVL3 inhibits GSK3B.
GSK3B inhibits the complex of APC2/APC + AXIN1/AXIN2 + CTNNB1 by phosphorylation.
The complex of APC2/APC + AXIN1/AXIN2 + CTNNB1 activates TCF7 group (TCF7, TCF7L1, TCF7L2, LEF1).

[Genes]
122898812: 3 beta-hydroxysteroid dehydrogenase/Delta 5-->4-isomerase [K00070; EC 1.1.1.145, 5.3.3.1]
WNT2B (122900330): wingless-type MMTV integration site family, member 2 [K00182]
WNT2 (122905010): wingless-type MMTV integration site family, member 2 [K00182]
WNT3 (122906111): wingless-type MMTV integration site family, member 3 [K00312]
WNT3A (122915172): wingless-type MMTV integration site family, member 3 [K00312]
WNT4 (122899549): wingless-type MMTV integration site family, member 4 [K00408]
WNT5B (122892672): wingless-type MMTV integration site family, member 5 [K00444]
WNT5A (122909332): wingless-type MMTV integration site family, member 5 [K00444]
WNT6 (122901741): wingless-type MMTV integration site family, member 6 [K00445]
122905498: cytochrome P450 11B1, mitochondrial-like isoform X1 [K00497; EC 1.14.15.4]
122905499: cytochrome P450 11B1, mitochondrial-like isoform X1 [K00497; EC 1.14.15.4]
122893386: cholesterol side-chain cleavage enzyme, mitochondrial [K00498; EC 1.14.15.6]
122901070: steroid 17-alpha-hydroxylase/17,20 lyase [K00512; EC 1.14.14.19, 1.14.14.32]
122911378: steroid 21-hydroxylase [K00513; EC 1.14.14.16]
WNT7B (122891888): wingless-type MMTV integration site family, member 7 [K00572]
WNT7A (122909162): wingless-type MMTV integration site family, member 7 [K00572]
WNT9B (122907313): wingless-type MMTV integration site family, member 9 [K01064]
WNT9A (122915177): wingless-type MMTV integration site family, member 9 [K01064]
WNT10B (122891306): wingless-type MMTV integration site family, member 10 [K01357]
WNT10A (122902316): wingless-type MMTV integration site family, member 10 [K01357]
WNT11 (122912568): wingless-type MMTV integration site family, member 11 [K01384]
WNT16 (122905021): wingless-type MMTV integration site family, member 16 [K01558]
FH (122918514): fumarate hydratase, mitochondrial isoform X1 [K01679; EC 4.2.1.2]
APC2 (122909947): adenomatous polyposis coli protein 2 isoform X1 [K02085]
APC (122916772): adenomatous polyposis coli protein isoform X1 [K02085]
CDK4 (122892356): cyclin-dependent kinase 4 isoform X1 [K02089; EC 2.7.11.22]
CDK6 (122904813): cyclin-dependent kinase 6 [K02091; EC 2.7.11.22]
CTNNB1 (122908975): catenin beta-1 [K02105]
AXIN1 (122896100): axin 1 [K02157]
CDK2 (122891785): cyclin-dependent kinase 2 isoform X1 [K02206; EC 2.7.11.22]
FZD2 (122906136): frizzled 2 [K02235]
FZD3 (122889673): frizzled 3 [K02329]
DVL1 (122899331): segment polarity protein dishevelled [K02353]
DVL2 (122906684): segment polarity protein dishevelled [K02353]
DVL3 (122908751): segment polarity protein dishevelled [K02353]
FZD4 (122912512): frizzled 4 [K02354]
FZD8 (122892086): frizzled 5/8 [K02375]
FZD5 (122902247): frizzled 5/8 [K02375]
FZD6 (122904381): frizzled 6 [K02376]
FZD7 (122902199): frizzled 1/7 [K02432]
FZD1 (122904799): frizzled 1/7 [K02432]
TCF7 (122891699): transcription factor 7 isoform X1 [K02620]
FZD9 (122895396): frizzled 9/10 [K02842]
FZD10 (122901982): frizzled 9/10 [K02842]
GSK3B (122908538): glycogen synthase kinase-3 beta isoform X1 [K03083; EC 2.7.11.26]
WNT1 (122891308): wingless-type MMTV integration site family, member 1 [K03209]
AGTR1 (122910442): type-1 angiotensin II receptor [K04166]
MC2R (122901994): melanocortin 2 receptor [K04200]
PRKACB (122900129): cAMP-dependent protein kinase catalytic subunit beta isoform X1 [K04345; EC 2.7.11.11]
PRKACA (122909651): cAMP-dependent protein kinase catalytic subunit alpha [K04345; EC 2.7.11.11]
RAP1A (122900324): ras-related protein Rap-1A [K04353]
EGFR (122904647): epidermal growth factor receptor [K04361; EC 2.7.10.1]
BRAF (122905138): serine/threonine-protein kinase B-raf isoform X1 [K04365; EC 2.7.11.1]
MAP2K1 (122892965): dual specificity mitogen-activated protein kinase kinase 1 [K04368; EC 2.7.12.2]
MAP2K2 (122909871): dual specificity mitogen-activated protein kinase kinase 2 [K04369; EC 2.7.12.2]
MAPK3 (122895342): mitogen-activated protein kinase 3 [K04371; EC 2.7.11.24]
MAPK1 (122903200): mitogen-activated protein kinase 1 [K04371; EC 2.7.11.24]
ATF4 (122891883): cyclic AMP-dependent transcription factor ATF-4 [K04374]
AXIN2 (122906060): axin-2 isoform X1 [K04385]
ATF2 (122902614): cyclic AMP-dependent transcription factor ATF-2 isoform X1 [K04450]
NR4A1 (122891486): nuclear receptor subfamily 4 group A member 1 [K04465]
TCF7L1 (122915045): transcription factor 7-like 1 isoform X1 [K04490]
TCF7L2 (122901120): transcription factor 7-like 2 isoform X1 [K04491]
LEF1 (122889282): lymphoid enhancer-binding factor 1 isoform X1 [K04492]
CCND1 (122913270): G1/S-specific cyclin-D1 [K04503]
CAMK2D (122889234): calcium/calmodulin-dependent protein kinase type II subunit delta isoform X1 [K04515; EC 2.7.11.17]
CAMK2A (122894107): calcium/calmodulin-dependent protein kinase type II subunit alpha isoform X1 [K04515; EC 2.7.11.17]
CAMK2G (122900805): calcium/calmodulin-dependent protein kinase type II subunit gamma isoform X1 [K04515; EC 2.7.11.17]
CAMK2B (122904673): calcium/calmodulin-dependent protein kinase type II subunit beta isoform X1 [K04515; EC 2.7.11.17]
122907570: corticotropin releasing hormone receptor 1 [K04578]
CRHR2 (122904077): corticotropin releasing hormone receptor 2 [K04579]
GNAI3 (122900295): guanine nucleotide-binding protein G(i) subunit alpha-3 [K04630]
GNAI1 (122904758): guanine nucleotide-binding protein G(i) subunit alpha-1 isoform X1 [K04630]
GNAI2 (122909406): guanine nucleotide-binding protein G(i) subunit alpha-2 [K04630]
122915932: guanine nucleotide-binding protein G(s) subunit alpha [K04632]
122915933: guanine nucleotide-binding protein G(s) subunit alpha [K04632]
GNAQ (122917675): guanine nucleotide-binding protein G(q) subunit alpha [K04634]
GNA11 (122909893): guanine nucleotide-binding protein subunit alpha-11 [K04635]
SP1 (122892412): transcription factor Sp1 [K04684]
CDKN2B (122917558): cyclin-dependent kinase 4 inhibitor B [K04685]
CACNA1C (122892214): voltage-dependent L-type calcium channel subunit alpha-1C [K04850]
CACNA1D (122909338): voltage-dependent L-type calcium channel subunit alpha-1D isoform X1 [K04851]
CACNA1F (122897554): voltage-dependent L-type calcium channel subunit alpha-1F isoform X1 [K04853]
CACNA1G (122906574): voltage-dependent T-type calcium channel subunit alpha-1G isoform X1 [K04854]
CACNA1H (122896088): voltage-dependent T-type calcium channel subunit alpha-1H isoform X1 [K04855]
CACNA1I (122890844): voltage-dependent T-type calcium channel subunit alpha-1I [K04856]
CACNA1S (122918773): voltage-dependent L-type calcium channel subunit alpha-1S [K04857]
KCNA4 (122912808): potassium voltage-gated channel Shaker-related subfamily A member 4 [K04877]
KCNK2 (122918574): potassium channel subfamily K member 2 [K04913]
KCNK3 (122915792): potassium channel subfamily K member 3 [K04914]
ITPR1 (122909251): inositol 1,4,5-trisphosphate receptor type 1 isoform X1 [K04958]
ITPR2 (122891087): inositol 1,4,5-trisphosphate receptor type 2 [K04959]
ITPR3 (122910530): inositol 1,4,5-trisphosphate receptor type 3 isoform X1 [K04960]
POMC (122915799): pro-opiomelanocortin [K05228]
CRH (122904555): corticotropin-releasing hormone [K05256]
PLCB3 (122913059): 1-phosphatidylinositol 4,5-bisphosphate phosphodiesterase beta-3 [K05858; EC 3.1.4.11]
PLCB1 (122916255): 1-phosphatidylinositol 4,5-bisphosphate phosphodiesterase beta-1 isoform X1 [K05858; EC 3.1.4.11]
PLCB4 (122916256): 1-phosphatidylinositol 4,5-bisphosphate phosphodiesterase beta-4 isoform X1 [K05858; EC 3.1.4.11]
CREB1 (122902244): cyclic AMP-responsive element-binding protein 1 isoform X1 [K05870]
RB1 (122907082): retinoblastoma-associated protein [K06618]
E2F3 (122913122): transcription factor E2F3 isoform X1 [K06620]
CDKN2C (122899958): cyclin-dependent kinase 4 inhibitor C [K06622]
CDKN1B (122891702): cyclin-dependent kinase inhibitor 1B [K06624]
CDKN1A (122907321): cyclin-dependent kinase inhibitor 1 [K06625]
CCNE2 (122904429): G1/S-specific cyclin-E2 [K06626]
CCNE1 (122911494): G1/S-specific cyclin-E1 isoform X1 [K06626]
RAP1B (122892522): ras-related protein Rap-1b [K07836]
RASD1 (122907805): RAS, dexamethasone-induced Ras-related protein 1 [K07843]
ADCY1 (122904661): adenylate cyclase type 1 [K08041; EC 4.6.1.1]
ADCY2 (122896073): adenylate cyclase type 2 [K08042; EC 4.6.1.1]
ADCY3 (122915263): adenylate cyclase type 3 [K08043; EC 4.6.1.1]
ADCY4 (122893638): adenylate cyclase type 4 [K08044; EC 4.6.1.1]
ADCY5 (122908870): adenylate cyclase type 5 isoform X1 [K08045; EC 4.6.1.1]
ADCY6 (122892410): adenylate cyclase type 6 [K08046; EC 4.6.1.1]
ADCY7 (122911463): adenylate cyclase type 7 isoform X1 [K08047; EC 4.6.1.1]
ADCY8 (122904294): adenylate cyclase type 8 [K08048; EC 4.6.1.1]
ADCY9 (122895879): adenylate cyclase type 9 [K08049; EC 4.6.1.1]
NR5A1 (122916838): steroidogenic factor 1 [K08560]
CREB5 (122904940): cyclic AMP-responsive element-binding protein 5 isoform X1 [K09047]
CREB3L2 (122905111): cyclic AMP-responsive element-binding protein 3-like protein 2 isoform X1 [K09048]
CREB3L3 (122910819): cyclic AMP-responsive element-binding protein 3-like protein 3 isoform X1 [K09048]
CREB3L1 (122912878): cyclic AMP-responsive element-binding protein 3-like protein 1 [K09048]
CREB3 (122917481): cyclic AMP-responsive element-binding protein 3 isoform X1 [K09048]
CREB3L4 (122918221): cyclic AMP-responsive element-binding protein 3-like protein 4 isoform X1 [K09048]
ATF6B (122911345): cyclic AMP-dependent transcription factor ATF-6 beta [K09049]
AHR (122904876): aryl hydrocarbon receptor [K09093]
ARNT (122900431): aryl hydrocarbon receptor nuclear translocator isoform X1 [K09097]
KMT2A (122912328): histone-lysine N-methyltransferase 2A isoform X1 [K09186; EC 2.1.1.354]
KMT2D (122891630): histone-lysine N-methyltransferase 2D [K09187; EC 2.1.1.354]
PBX1 (122918397): pre-B-cell leukemia transcription factor 1 isoform X1 [K09355]
E2F2 (122898612): transcription factor E2F2 [K09389]
AGT (122898883): angiotensinogen [K09821]
USP8 (122894368): ubiquitin carboxyl-terminal hydrolase 8 isoform X1 [K11839; EC 3.4.19.12]
LDLR (122909717): low-density lipoprotein receptor [K12473]
PDE11A (122902630): dual 3',5'-cyclic-AMP and -GMP phosphodiesterase 11A [K13298; EC 3.1.4.17, 3.1.4.35]
SCARB1 (122903086): scavenger receptor class B member 1 isoform X1 [K13885]
NCEH1 (122908701): neutral cholesterol ester hydrolase 1 [K14349; EC 3.1.1.-]
RBBP5 (122918832): retinoblastoma-binding protein 5 isoform X1 [K14961]
WDR5B (122908882): WD repeat-containing protein 5B [K14963]
WDR5 (122917103): WD repeat-containing protein 5 [K14963]
ASH2L (122889885): set1/Ash2 histone methyltransferase complex subunit ASH2 isoform X1 [K14964]
122892022: set1/Ash2 histone methyltransferase complex subunit ASH2 [K14964]
MEN1 (122913075): menin isoform X1 [K14970]
ORAI1 (122903456): calcium release-activated calcium channel protein 1 [K16056]
STAR (122919269): steroidogenic acute regulatory protein, mitochondrial [K16931]
E2F1 (122916153): transcription factor E2F1 [K17454]
AIPL1 (122907743): AH receptor-interacting protein [K17767]
AIP (122913191): AH receptor-interacting protein [K17767]
PDE8A (122893764): high affinity cAMP-specific and IBMX-insensitive 3',5'-cyclic phosphodiesterase 8A isoform X1 [K18437; EC 3.1.4.53]
PDE8B (122918324): high affinity cAMP-specific and IBMX-insensitive 3',5'-cyclic phosphodiesterase 8B isoform X1 [K18437; EC 3.1.4.53]
MRAP (122910309): melanocortin-2 receptor accessory protein [K22398]
ARMC5 (122895642): armadillo repeat-containing protein 5 [K22499]
